Organism: Limnoglobus roseus PX52, genome GCF_008254045.1 (Planctomycetota); 3 of 7 orthologous groups of one pathway present.

- Dcd, dCTP deaminase (COG0717; EC 3.5.4.13): PX52LOC_RS19785 (WP_149111717.1, 184 aa)
  dCTP + H2O + H(+) = dUTP + NH4(+)
- ThyX, Thymidylate synthase, FAD-dependent (COG1351; EC 2.1.1.148): PX52LOC_RS03100 (WP_149108710.1, 274 aa)
  dUMP + (6R)-5,10-methylene-5,6,7,8-tetrahydrofolate + NADPH + H(+) = dTMP + (6S)-5,6,7,8-tetrahydrofolate + NADP(+)
- Tmk, Thymidylate kinase (COG0125; EC 2.7.4.9): PX52LOC_RS32860 (WP_149114042.1, 214 aa)
  dTMP + ATP = dTDP + ADP
Not found in this genome: NrdD (COG1328), Dut (COG0756), Dut2 (COG4508), ThyA (COG0207)

Pathway or system: Thymidylate biosynthesis.
